Entner-Doudoroff pathway in Caldilinea aerophila DSM 14535 NBRC 104270

Genome GCF_000281175.1 (Chloroflexota); 1 of 1 orthologous groups present.

- Eda, 2-keto-3-deoxy-6-phosphogluconate aldolase (COG0800; EC 4.1.2.14): CLDAP_RS20250 (WP_014435323.1, 213 aa)
  2-dehydro-3-deoxy-6-phospho-D-gluconate = D-glyceraldehyde 3-phosphate + pyruvate
